AGORA2 Pseudomonas alcaliphila 34: Pyrimidine catabolism
Organism: Pseudomonas alcaliphila 34
14 reactions and 13 genes.
Reactions are grouped by the subsystem they have in other AGORA2 strains.

1. Cytosine Deaminase (CSND), EC 3.5.4.1
   cytosine + H2O + H+ => Ammonium + uracil  (cytoplasm)
   Genes: g.25866.CDS.3994
   Rhea 20608; KEGG R00974; MetaNetX MNXR96927

2. Dihydropyrimidinase (5, 6-Dihydrouracil) (DHPM1), EC 3.5.2.2
   5,6-dihydrouracil + H2O => N-carbamoyl-beta-alaninate + H+  (cytoplasm)
   Genes: g.25866.CDS.4933 or g.25866.CDS.2587
   Rhea 16124; KEGG R02269; MetaNetX MNXR97432

3. Dihydropyrimidinase (Dihydrothymine) (DHPM2), EC 3.5.2.2
   5,6-dihydrothymine + H2O => 3-Ureidoisobutyrate + H+  (cytoplasm)
   Genes: g.25866.CDS.2587 or g.25866.CDS.4933
   MetaNetX MNXR97433

4. DUTP Diphosphatase (DUTPDP), EC 3.6.1.-, 3.6.1.23, 3.6.1.9
   dUTP + H2O => dUMP + H+ + Diphosphate  (cytoplasm)
   Genes: g.25866.CDS.1667 or g.25866.CDS.2477
   Rhea 10251; KEGG R02100; MetaNetX MNXR97822

5. 5-Nucleotidase (dUMP) (NTD1), EC 3.1.3.5, 3.1.3.89
   dUMP + H2O => Deoxyuridine + phosphate  (cytoplasm)
   Genes: g.25866.CDS.2382 or g.25866.CDS.3190 or g.25866.CDS.549
   Rhea 29358; KEGG R02102; MetaNetX MNXR102028

6. 5-Methylcytosine aminohydrolase (MCSNAH1r), EC 3.5.4.1
   5-Methylcytosine + H2O + H+ => Ammonium + Thymine  (cytoplasm)
   Genes: g.25866.CDS.3994
   MetaNetX MNXR83288

7. Thymidine Phosphorylase (TMDPP), EC 2.4.2.2, 2.4.2.4
   phosphate + Thymidine <=> 2-Deoxy-D-ribose 1-phosphate + Thymine  (cytoplasm)
   Genes: g.25866.CDS.4914 or g.25866.CDS.4367
   KEGG R01570; MetaNetX MNXR104887

8. 5-Nucleotidase (dCMP) (NTD3), EC 3.1.3.5, 3.1.3.89
   dCMP + H2O => Deoxycytidine + phosphate  (cytoplasm)
   Genes: g.25866.CDS.3190 or g.25866.CDS.2382
   Rhea 29366; KEGG R01664; MetaNetX MNXR102033

9. Deoxycytidine Deaminase (DCYTD), EC 3.5.4.5
   Deoxycytidine + H2O + H+ => Deoxyuridine + Ammonium  (cytoplasm)
   Genes: g.25866.CDS.2893
   Rhea 13436; KEGG R02485; MetaNetX MNXR97207

10. 5-Nucleotidase (CMP) (NTD4), EC 3.1.3.5, 3.1.3.91
   CMP + H2O => Cytidine + phosphate  (cytoplasm)
   Genes: g.25866.CDS.3190 or g.25866.CDS.2382
   Rhea 29370; KEGG R00511; MetaNetX MNXR102034

11. Cytidine Deaminase (CYTD), EC 3.5.4.5
   Cytidine + H2O + H+ => Ammonium + Uridine  (cytoplasm)
   Genes: g.25866.CDS.2893
   Rhea 16072; KEGG R01878; MetaNetX MNXR97039

12. 5-Nucleotidase (dTMP) (NTD5), EC 3.1.3.35, 3.1.3.5, 3.1.3.89
   dTMP + H2O => phosphate + Thymidine  (cytoplasm)
   Genes: g.25866.CDS.2382 or g.25866.CDS.3190
   Rhea 11083; KEGG R01569; MetaNetX MNXR102035

13. P1,P4-Bis(5-nucleosyl)-tetraphosphate nucleotidohydrolase (UP4GH), EC 3.6.1.17
   H2O + P1,P4-Bis(5-uridyl) tetraphosphate; UppppU <=> 2 H+ + UMP + UTP  (cytoplasm)
   Genes: g.25866.CDS.2325 or g.25866.CDS.3980
   MetaNetX MNXR73713

14. 5-Nucleotidase (UMP) (NTD2), EC 3.1.3.5
   H2O + UMP => phosphate + Uridine  (cytoplasm)
   Genes: g.25866.CDS.2382 or g.25866.CDS.3190
   Rhea 29362; KEGG R00963; MetaNetX MNXR102032

Genes: g.25866.CDS.3994, g.25866.CDS.2893, g.25866.CDS.4933, g.25866.CDS.2587, g.25866.CDS.1667, g.25866.CDS.2477, g.25866.CDS.2382, g.25866.CDS.3190, g.25866.CDS.549, g.25866.CDS.4914, g.25866.CDS.4367, g.25866.CDS.2325, g.25866.CDS.3980